# Chromatin organisation > post-translational histone modification > histone deacetylation > HD1 histone deacetylase family > class-I histone deacetylase activities > SNL-HDA19 histone deacetylase complex > associated component SAP18

Organism: Marchantia polymorpha
Source: MapMan bin assignment (PLAZA 5.0)

Genes assigned to this bin (1):
- Mapoly0086s0082

Identifier: 12.3.2.1.1.2.3
Parent bin: Chromatin organisation > post-translational histone modification > histone deacetylation > HD1 histone deacetylase family > class-I histone deacetylase activities > SNL-HDA19 histone deacetylase complex
